trehalose biosynthesis V

Organism: Sorghum bicolor
Source: SorghumCyc 1.0.1 (computationally predicted pathway/genome database)

Identifier: PWY-2661
Pathway class: Trehalose biosynthesis
Expected taxonomic range: Bacteria
Evidence: computational

Reaction steps:
1. glycogen => maltodextrin (EC 3.2.1.68; RXN-4301)
   no enzyme is linked to this step in the database
2. maltodextrin => maltooligosyl-trehalose (EC 5.4.99.15; 5.4.99.15-RXN)
   no enzyme is linked to this step in the database
3. maltooligosyl-trehalose => maltodextrin + trehalose (EC 3.2.1.141; 3.2.1.141-RXN)
   enzyme: alpha-amylase, encoded by Sb09g019480.1 (SB09G019480.1), Sb07g027200.1 (SB07G027200.1), Sb07g023020.2 (SB07G023020.2), Sb07g023020.1 (SB07G023020.1), Sb07g023010.1 (SB07G023010.1), Sb06g015110.1 (SB06G015110.1), Sb06g001540.1 (SB06G001540.1), Sb04g034150.1 (SB04G034150.1), Sb04g034140.1 (SB04G034140.1), Sb03g032830.1 (SB03G032830.1), Sb03g027310.1 (SB03G027310.1), Sb02g027280.3 (SB02G027280.3), Sb02g027280.2 (SB02G027280.2), Sb02g027280.1 (SB02G027280.1), Sb02g026620.1 (SB02G026620.1), Sb02g026610.1 (SB02G026610.1), Sb02g023790.1 (SB02G023790.1), Sb02g023250.1 (SB02G023250.1)

Genes (18): Sb09g019480.1, Sb07g027200.1, Sb07g023020.2, Sb07g023020.1, Sb07g023010.1, Sb06g015110.1, Sb06g001540.1, Sb04g034150.1, Sb04g034140.1, Sb03g032830.1, Sb03g027310.1, Sb02g027280.3, Sb02g027280.2, Sb02g027280.1, Sb02g026620.1, Sb02g026610.1, Sb02g023790.1, Sb02g023250.1
